Folate biosynthesis - Chryseobacterium lactis
KEGG pathway clac00790
Organism: Chryseobacterium lactis (Prokaryotes > Bacteria > Bacteroidota > Chryseobacterium)
Derived from the reference map by orthology, which does not show that the pathway is active here.
Class: Metabolism > Metabolism of cofactors and vitamins

[Tetrahydrofolate biosynthesis, GTP => THF (module M00126, complete in this genome)]
(1) GTP => Formamidopyrimidine nucleoside triphosphate. GTP + H2O <=> Formamidopyrimidine nucleoside triphosphate (R00428, EC 3.5.4.16). Catalysed by GTP cyclohydrolase IA: folE (EG342_08320).
(2) Formamidopyrimidine nucleoside triphosphate => 2,5-Diaminopyrimidine nucleoside triphosphate. Formamidopyrimidine nucleoside triphosphate + H2O <=> 2,5-Diaminopyrimidine nucleoside triphosphate + Formate (R05046, EC 3.5.4.16). Catalysed by GTP cyclohydrolase IA: folE.
(3) 2,5-Diaminopyrimidine nucleoside triphosphate <=> 2,5-Diamino-6-(5'-triphosphoryl-3',4'-trihydroxy-2'-oxopentyl)-amino-4-oxopyrimidine (R05048, EC 3.5.4.16). Catalysed by GTP cyclohydrolase IA: folE.
(4) 2,5-Diamino-6-(5'-triphosphoryl-3',4'-trihydroxy-2'-oxopentyl)-amino-4-oxopyrimidine => 7,8-Dihydroneopterin 3'-triphosphate. 7,8-Dihydroneopterin 3'-triphosphate + H2O <=> 2,5-Diamino-6-(5'-triphosphoryl-3',4'-trihydroxy-2'-oxopentyl)-amino-4-oxopyrimidine (R04639, EC 3.5.4.16). Catalysed by GTP cyclohydrolase IA: folE.
(5) 7,8-Dihydroneopterin 3'-triphosphate => Dihydroneopterin phosphate. Reaction R04638. No gene is listed for this step.
(6) Dihydroneopterin phosphate => 7,8-Dihydroneopterin. Reaction R04621. No gene is listed for this step.
- Alternative to steps 5-6: 7,8-Dihydroneopterin 3'-triphosphate => 7,8-Dihydroneopterin. 7,8-Dihydroneopterin 3'-triphosphate + 3 H2O <=> 7,8-Dihydroneopterin + 3 Orthophosphate (R04620, EC 3.1.3.1). Catalysed by alkaline phosphatase: EG342_03220, EG342_18225; alkaline phosphatase D: EG342_10220.
(7) 7,8-Dihydroneopterin => 6-(Hydroxymethyl)-7,8-dihydropterin. 7,8-Dihydroneopterin <=> Glycolaldehyde + 6-(Hydroxymethyl)-7,8-dihydropterin (R03504, EC 4.1.2.25). Catalysed by 7,8-dihydroneopterin aldolase/epimerase/oxygenase: folB (EG342_01290).
(8) 6-(Hydroxymethyl)-7,8-dihydropterin => 6-Hydroxymethyl-7,8-dihydropterin diphosphate. ATP + 6-(Hydroxymethyl)-7,8-dihydropterin <=> AMP + 6-Hydroxymethyl-7,8-dihydropterin diphosphate (R03503, EC 2.7.6.3). Catalysed by 2-amino-4-hydroxy-6-hydroxymethyldihydropteridine diphosphokinase: folK (EG342_01100).
(9) From the product of step 7: 6-(Hydroxymethyl)-7,8-dihydropterin => Dihydropteroate. 6-(Hydroxymethyl)-7,8-dihydropterin + 4-Aminobenzoate <=> Dihydropteroate + H2O (R03066, EC 2.5.1.15). Catalysed by dihydropteroate synthase: folP (EG342_13380).
(10) From the product of step 8: 6-Hydroxymethyl-7,8-dihydropterin diphosphate => Dihydropteroate. 6-Hydroxymethyl-7,8-dihydropterin diphosphate + 4-Aminobenzoate <=> Diphosphate + Dihydropteroate (R03067, EC 2.5.1.15). Catalysed by dihydropteroate synthase: folP.
(11) Dihydropteroate => Dihydrofolate. ATP + Dihydropteroate + L-Glutamate <=> ADP + Orthophosphate + Dihydrofolate (R02237, EC 6.3.2.12, 6.3.2.17). Catalysed by dihydrofolate synthase / folylpolyglutamate synthase: EG342_05720.
(12) Dihydrofolate <=> Tetrahydrofolate. Tetrahydrofolate + NAD+ <=> Dihydrofolate + NADH + H+ (R00936, EC 1.5.1.3). Catalysed by dihydrofolate reductase: EG342_09215. Alternatively: Tetrahydrofolate + NADP+ <=> Dihydrofolate + NADPH + H+ (R00939, EC 1.5.1.3). Catalysed by dihydrofolate reductase: EG342_09215.

[PreQ1 biosynthesis, GTP => 7-Aminomethyl-7-deazaguanine (module M00988, partly present)]
(1) GTP => Formamidopyrimidine nucleoside triphosphate. Reaction R00428 (folE), as in step 1 of module M00126.
(2) Formamidopyrimidine nucleoside triphosphate => 2,5-Diaminopyrimidine nucleoside triphosphate. Reaction R05046 (folE), as in step 2 of module M00126.
(3) 2,5-Diaminopyrimidine nucleoside triphosphate => 2,5-Diamino-6-(5'-triphosphoryl-3',4'-trihydroxy-2'-oxopentyl)-amino-4-oxopyrimidine. Reaction R05048 (folE), as in step 3 of module M00126.
(4) 2,5-Diamino-6-(5'-triphosphoryl-3',4'-trihydroxy-2'-oxopentyl)-amino-4-oxopyrimidine => 7,8-Dihydroneopterin 3'-triphosphate. Reaction R04639 (folE), as in step 4 of module M00126.
(5) 7,8-Dihydroneopterin 3'-triphosphate => 6-Carboxy-5,6,7,8-tetrahydropterin. 7,8-Dihydroneopterin 3'-triphosphate + H2O <=> 6-Carboxy-5,6,7,8-tetrahydropterin + Acetaldehyde + Triphosphate (R09959, EC 4.1.2.50). Catalysed by 6-pyruvoyltetrahydropterin/6-carboxytetrahydropterin synthase: EG342_00785.
(6) 6-Carboxy-5,6,7,8-tetrahydropterin => 7-Carboxy-7-carbaguanine. 6-Carboxy-5,6,7,8-tetrahydropterin <=> 7-Carboxy-7-carbaguanine + Ammonia (R10002, EC 4.3.99.3). Catalysed by 7-carboxy-7-deazaguanine synthase: EG342_04060.
(7) 7-Carboxy-7-carbaguanine => 7-Cyano-7-carbaguanine. 2 ATP + Ammonia + 7-Carboxy-7-carbaguanine <=> 2 AMP + 2 Diphosphate + 7-Cyano-7-carbaguanine (R09978, EC 6.3.4.20). Catalysed by 7-cyano-7-deazaguanine synthase: EG342_21660.
(8) 7-Cyano-7-carbaguanine => 7-Aminomethyl-7-carbaguanine. Reaction R07605. No gene is listed for this step.

[Molybdenum cofactor biosynthesis, GTP => molybdenum cofactor (module M00880, partly present)]
(1) GTP => (8S)-3',8-Cyclo-7,8-dihydroguanosine 5'-triphosphate. GTP + S-Adenosyl-L-methionine + Reduced acceptor <=> (8S)-3',8-Cyclo-7,8-dihydroguanosine 5'-triphosphate + 5'-Deoxyadenosine + L-Methionine + Acceptor (R09394, EC 4.1.99.22). Catalysed by GTP 3',8-cyclase: moaA (EG342_21725).
(2) (8S)-3',8-Cyclo-7,8-dihydroguanosine 5'-triphosphate => Precursor Z. (8S)-3',8-Cyclo-7,8-dihydroguanosine 5'-triphosphate + H2O <=> Precursor Z + Diphosphate (R11372, EC 4.6.1.17). Catalysed by cyclic pyranopterin monophosphate synthase: moaC (EG342_21735).
(3) Precursor Z => Molybdopterin. Precursor Z + 2 Thiocarboxy-[sulfur-carrier protein] <=> Molybdopterin + 2 Sulfur-carrier protein (R09395, EC 2.8.1.12). Catalysed by molybdopterin synthase catalytic subunit: EG342_21775.
(4) Molybdopterin => Adenylated molybdopterin. Reaction R09726. No gene is listed for this step.
(5) Adenylated molybdopterin => Molybdoenzyme molybdenum cofactor. Adenylated molybdopterin + Molybdate <=> Molybdoenzyme molybdenum cofactor + AMP + H2O (R09735, EC 2.10.1.1). Catalysed by molybdopterin molybdotransferase: EG342_21730.

[Further reactions]
- GTP => 2,5-Diamino-6-(5-phospho-D-ribosylamino)pyrimidin-4(3H)-one. GTP + 4 H2O <=> Formate + 2,5-Diamino-6-(5-phospho-D-ribosylamino)pyrimidin-4(3H)-one + 2 Orthophosphate (R00425, EC 3.5.4.25). Catalysed by GTP cyclohydrolase II: ribA (EG342_08560); 3,4-dihydroxy 2-butanone 4-phosphate synthase / GTP cyclohydrolase II: ribB (EG342_01135).
- 7,8-Dihydroneopterin 3'-triphosphate => 6-Pyruvoyltetrahydropterin. 7,8-Dihydroneopterin 3'-triphosphate <=> 6-Pyruvoyltetrahydropterin + Triphosphate (R04286, EC 4.2.3.12). Catalysed by 6-pyruvoyltetrahydropterin/6-carboxytetrahydropterin synthase: EG342_00785.
- 7,8-Dihydroneopterin => 7,8-Dihydroxanthopterin. 7,8-Dihydroneopterin + Oxygen <=> 7,8-Dihydroxanthopterin + Formate + Glycolaldehyde (R11037, EC 1.13.11.81). Catalysed by 7,8-dihydroneopterin aldolase/epimerase/oxygenase: folB.
- 7,8-Dihydroneopterin <=> 7,8-Dihydromonapterin (R11073, EC 5.1.99.8). Catalysed by 7,8-dihydroneopterin aldolase/epimerase/oxygenase: folB.
- Dihydrofolate <=> Folate. Dihydrofolate + NAD+ <=> Folate + NADH + H+ (R02235, EC 1.5.1.3). Catalysed by dihydrofolate reductase: EG342_09215.
- Folate => Tetrahydrofolate. Tetrahydrofolate + 2 NAD+ <=> Folate + 2 NADH + 2 H+ (R00937, EC 1.5.1.3). Catalysed by dihydrofolate reductase: EG342_09215.
- Tetrahydrofolate <=> THF-L-glutamate. ATP + Tetrahydrofolate + L-Glutamate <=> ADP + Orthophosphate + THF-L-glutamate (R00942, EC 6.3.2.17). Catalysed by dihydrofolate synthase / folylpolyglutamate synthase: EG342_05720.
- Folate => Tetrahydrofolate. Tetrahydrofolate + 2 NADP+ <=> Folate + 2 NADPH + 2 H+ (R00940, EC 1.5.1.3). Catalysed by dihydrofolate reductase: EG342_09215.
- Dihydrofolate <=> Folate. Dihydrofolate + NADP+ <=> Folate + NADPH + H+ (R02236, EC 1.5.1.3). Catalysed by dihydrofolate reductase: EG342_09215.
- 7,8-Dihydrobiopterin => Tetrahydrobiopterin. Tetrahydrobiopterin + NADP+ <=> 7,8-Dihydrobiopterin + NADPH + H+ (R11765, EC 1.5.1.3). Catalysed by dihydrofolate reductase: EG342_09215.
- Molybdoenzyme molybdenum cofactor => Guanylyl molybdenum cofactor. Molybdoenzyme molybdenum cofactor + GTP <=> Guanylyl molybdenum cofactor + Diphosphate (R11581, EC 2.7.7.77). Catalysed by molybdenum cofactor guanylyltransferase: EG342_21740.
- Chorismate => 4-Amino-4-deoxychorismate. Chorismate + L-Glutamine <=> 4-Amino-4-deoxychorismate + L-Glutamate (R01716, EC 2.6.1.85). Catalysed by para-aminobenzoate synthetase component I: EG342_04755.
- 4-Amino-4-deoxychorismate => 4-Aminobenzoate. 4-Amino-4-deoxychorismate <=> 4-Aminobenzoate + Pyruvate (R05553, EC 4.1.3.38). Catalysed by 4-amino-4-deoxychorismate lyase: EG342_04760.
- THF-polyglutamate <=> THF-polyglutamate. ATP + THF-polyglutamate(n) + L-Glutamate <=> ADP + Orthophosphate + THF-polyglutamate(n+1) (R04241, EC 6.3.2.17). Catalysed by dihydrofolate synthase / folylpolyglutamate synthase: EG342_05720.

[Modules complete in this genome]
- Tetrahydrofolate biosynthesis, GTP => THF (M00126)
